# Lipid metabolism > lipid degradation > fatty acid degradation > alternative beta-oxidation

Organism: Sorghum bicolor
Source: MapMan bin assignment (PLAZA 5.0)

Lipid metabolism > lipid degradation > fatty acid degradation > alternative beta-oxidation > monofunctional enoyl-CoA hydratase (2):
- LOC8054996 (enoyl-CoA hydratase 2, peroxisomal)
- LOC8054997 (enoyl-CoA hydratase 2, peroxisomal)

Lipid metabolism > lipid degradation > fatty acid degradation > alternative beta-oxidation > monofunctionial hydroxyacyl-CoA dehydrogenase (1):
LOC8074440

Identifier: 5.7.3.3
Parent bin: Lipid metabolism > lipid degradation > fatty acid degradation
Child terms with annotated genes: Lipid metabolism > lipid degradation > fatty acid degradation > alternative beta-oxidation > monofunctional enoyl-CoA hydratase (2); Lipid metabolism > lipid degradation > fatty acid degradation > alternative beta-oxidation > monofunctionial hydroxyacyl-CoA dehydrogenase (1)
